One subsystem of Corynebacterium-Pseudopelargi (paromita98/RECONSTRUCTION-OF-GENOME-SCALE-METABOLIC-MODEL), a genome-scale metabolic model of Corynebacterium pseudopelargi: 17 reactions and 2 genes.

reaction | equation | compartment | EC | gene rule | PMID
sn-Glycerol-3-phosphate:NAD+ 2-oxidoreductase | H+ + NADH + Glycerone-phosphate -> NAD + Glycerol-3-phosphate | cytosol | 1.1.1.8 | NZ_CP033898_1_1362194_1361199 | -
sn-Glycerol-3-phosphate:NADP+ 2-oxidoreductase | H+ + NADPH + Glycerone-phosphate -> NADP + Glycerol-3-phosphate | cytosol | 1.1.1.94 | NZ_CP033898_1_1362194_1361199 | -
CTP:phosphatidate cytidyltransferase | CTP + 1,2-diacyl-sn-glycerol 3-phosphate <-> PPi + H+ + CDP-diacylglycerol | cytosol | 2.7.7.41 | NZ_CP033898_1_921803_922648 | -
CDP-diacylglycerol synthetase (n-C12:0) | CTP + 1,2-didodecanoyl-sn-glycerol 3-phosphate -> PPi + H+ + CDP-1,2-didodecanoylglycerol | cytosol | 2.7.7.41 | NZ_CP033898_1_921803_922648 | -
CDP-diacylglycerol synthetase (n-C14:0) | CTP + 1,2-ditetradecanoyl-sn-glycerol 3-phosphate -> PPi + H+ + CDP-1,2-ditetradecanoylglycerol | cytosol | 2.7.7.41 | NZ_CP033898_1_921803_922648 | -
CDP-diacylglycerol synthetase (n-C14:1) | CTP + 1,2-ditetradec-7-enoyl-sn-glycerol 3-phosphate -> PPi + H+ + CDP-1,2-ditetradec-7-enoylglycerol | cytosol | 2.7.7.41 | NZ_CP033898_1_921803_922648 | -
CDP-diacylglycerol synthetase (n-C16:0) | CTP + 1,2-dihexadecanoyl-sn-glycerol 3-phosphate -> PPi + H+ + CDP-1,2-dihexadecanoylglycerol | cytosol | 2.7.7.41 | NZ_CP033898_1_921803_922648 | -
CDP-diacylglycerol synthetase (n-C16:1) | CTP + 1,2-dihexadec-9-enoyl-sn-glycerol 3-phosphate -> PPi + H+ + CDP-1,2-dihexadec-9-enoylglycerol | cytosol | 2.7.7.41 | NZ_CP033898_1_921803_922648 | -
CDP-diacylglycerol synthetase (n-C18:0) | CTP + 1,2-dioctadecanoyl-sn-glycerol 3-phosphate -> PPi + H+ + CDP-1,2-dioctadecanoylglycerol | cytosol | 2.7.7.41 | NZ_CP033898_1_921803_922648 | -
CDP-diacylglycerol synthetase (n-C18:1) | CTP + 1,2-dioctadec-11-enoyl-sn-glycerol 3-phosphate -> PPi + H+ + CDP-1,2-dioctadec-11-enoylglycerol | cytosol | 2.7.7.41 | NZ_CP033898_1_921803_922648 | -
isoheptadecanoyl-phosphatidate cytidylyltransferase | CTP + 1,2-diisoheptadecanoyl-sn-glycerol 3-phosphate <-> PPi + H+ + CDP-1,2-diisoheptadecanoylglycerol | cytosol | 2.7.7.41 | NZ_CP033898_1_921803_922648 | -
anteisoheptadecanoyl-phosphatidate cytidylyltransferase | CTP + 1,2-dianteisoheptadecanoyl-sn-glycerol 3-phosphate <-> PPi + H+ + CDP-1,2-dianteisoheptadecanoylglycerol | cytosol | 2.7.7.41 | NZ_CP033898_1_921803_922648 | -
isotetradecanoyl-phosphatidate cytidylyltransferase | CTP + 1,2-diisotetradecanoyl-sn-glycerol 3-phosphate <-> PPi + H+ + CDP-1,2-diisotetradecanoylglycerol | cytosol | 2.7.7.41 | NZ_CP033898_1_921803_922648 | -
isopentadecanoyl-phosphatidate cytidylyltransferase | CTP + 1,2-diisopentadecanoyl-sn-glycerol 3-phosphate <-> PPi + H+ + CDP-1,2-diisopentadecanoylglycerol | cytosol | 2.7.7.41 | NZ_CP033898_1_921803_922648 | -
anteisopentadecanoyl-phosphatidate cytidylyltransferase | CTP + 1,2-dianteisopentadecanoyl-sn-glycerol 3-phosphate <-> PPi + H+ + CDP-1,2-dianteisopentadecanoylglycerol | cytosol | 2.7.7.41 | NZ_CP033898_1_921803_922648 | -
isohexadecanoyl-phosphatidate cytidylyltransferase | CTP + 1,2-diisohexadecanoyl-sn-glycerol 3-phosphate <-> PPi + H+ + CDP-1,2-diisohexadecanoylglycerol | cytosol | 2.7.7.41 | NZ_CP033898_1_921803_922648 | -
CDP-2-O-(3'-hydroxy)geranyl-3-O-geranyl-sn-glycerol synthase | CTP + 2-O-(3’-hydroxy)geranyl-3-O-geranyl-sn-glycerol -> PPi + CDP-2-O-(3’-hydroxy)geranyl-3-O-geranyl-sn-glycerol | cytosol | 2.7.7.41 | NZ_CP033898_1_921803_922648 | -

Subsystem: CDP-diacylglycerol biosynthesis II